A KEGG organism pathway
Organism: Lacticaseibacillus rhamnosus GG (Prokaryotes > Bacteria > Bacilli > Lacticaseibacillus)
The steps and any description are KEGG's general ones. This genome's genes are matched to them by orthology.

Reaction sequence 1:
Step 1: L-Aspartate => 4-Phospho-L-aspartate. ATP + L-Aspartate <=> ADP + 4-Phospho-L-aspartate (R00480, EC 2.7.2.4). Catalysed by aspartate kinase: LRHM_0113, LRHM_2073.
Step 2: 4-Phospho-L-aspartate => L-Aspartate 4-semialdehyde. L-Aspartate 4-semialdehyde + Orthophosphate + NADP+ <=> 4-Phospho-L-aspartate + NADPH + H+ (R02291, EC 1.2.1.11). Catalysed by aspartate-semialdehyde dehydrogenase: LRHM_0115.
Step 3: L-Aspartate 4-semialdehyde => (2S,4S)-4-Hydroxy-2,3,4,5-tetrahydrodipicolinate. L-Aspartate 4-semialdehyde + Pyruvate <=> (2S,4S)-4-Hydroxy-2,3,4,5-tetrahydrodipicolinate + H2O (R10147, EC 4.3.3.7). Catalysed by 4-hydroxy-tetrahydrodipicolinate synthase: LRHM_0109.
Step 4: (2S,4S)-4-Hydroxy-2,3,4,5-tetrahydrodipicolinate => 2,3,4,5-Tetrahydrodipicolinate. 2,3,4,5-Tetrahydrodipicolinate + NAD+ + H2O <=> (2S,4S)-4-Hydroxy-2,3,4,5-tetrahydrodipicolinate + NADH + H+ (R04198, EC 1.17.1.8). Catalysed by 4-hydroxy-tetrahydrodipicolinate reductase: LRHM_0108. Alternatively: 2,3,4,5-Tetrahydrodipicolinate + NADP+ + H2O <=> (2S,4S)-4-Hydroxy-2,3,4,5-tetrahydrodipicolinate + NADPH + H+ (R04199, EC 1.17.1.8). Catalysed by 4-hydroxy-tetrahydrodipicolinate reductase: LRHM_0108.
Step 5: 2,3,4,5-Tetrahydrodipicolinate => N-Acetyl-L-2-amino-6-oxopimelate. 2,3,4,5-Tetrahydrodipicolinate + Acetyl-CoA + H2O <=> N-Acetyl-L-2-amino-6-oxopimelate + CoA (R04364, EC 2.3.1.89). Catalysed by tetrahydrodipicolinate N-acetyltransferase: LRHM_0111.
Step 6: N-Acetyl-L-2-amino-6-oxopimelate => N6-Acetyl-LL-2,6-diaminoheptanedioate. N6-Acetyl-LL-2,6-diaminoheptanedioate + 2-Oxoglutarate <=> N-Acetyl-L-2-amino-6-oxopimelate + L-Glutamate (R04467, EC 2.6.1.-). Catalysed by aminotransferase: LRHM_0795, LRHM_2081.
Step 7: N6-Acetyl-LL-2,6-diaminoheptanedioate <=> LL-2,6-Diaminoheptanedioate. N6-Acetyl-LL-2,6-diaminoheptanedioate + H2O <=> Acetate + LL-2,6-Diaminoheptanedioate (R02733, EC 3.5.1.47). Catalysed by N-acetyldiaminopimelate deacetylase: LRHM_0110.
Step 8: LL-2,6-Diaminoheptanedioate <=> meso-2,6-Diaminoheptanedioate (R02735, EC 5.1.1.7). Catalysed by diaminopimelate epimerase: LRHM_0114.
Step 9: meso-2,6-Diaminoheptanedioate => L-Lysine. meso-2,6-Diaminoheptanedioate <=> L-Lysine + CO2 (R00451, EC 4.1.1.20). Catalysed by diaminopimelate decarboxylase: LRHM_0112.

Further reactions:
  2-Oxoadipate <=> L-2-Aminoadipate. L-2-Aminoadipate + 2-Oxoglutarate <=> 2-Oxoadipate + L-Glutamate (R01939, EC 2.6.1.39). Catalysed by 2-aminoadipate transaminase: LRHM_2535.
  N-Succinyl-LL-2,6-diaminoheptanedioate => LL-2,6-Diaminoheptanedioate. N-Succinyl-LL-2,6-diaminoheptanedioate + H2O <=> Succinate + LL-2,6-Diaminoheptanedioate (R02734, EC 3.5.1.18). Catalysed by succinyl-diaminopimelate desuccinylase: LRHM_1140, LRHM_1778.
  meso-2,6-Diaminoheptanedioate => UDP-N-acetylmuramoyl-L-alanyl-gamma-D-glutamyl-meso-2,6-diaminopimelate. ATP + UDP-N-acetylmuramoyl-L-alanyl-D-glutamate + meso-2,6-Diaminoheptanedioate <=> ADP + Orthophosphate + UDP-N-acetylmuramoyl-L-alanyl-gamma-D-glutamyl-meso-2,6-diaminopimelate (R02788, EC 6.3.2.13). Catalysed by UDP-N-acetylmuramoyl-L-alanyl-D-glutamate--2,6-diaminopimelate ligase: LRHM_0253.
  UDP-N-acetylmuramoyl-L-alanyl-gamma-D-glutamyl-meso-2,6-diaminopimelate => UDP-N-acetylmuramoyl-L-alanyl-D-glutamyl-6-carboxy-L-lysyl-D-alanyl-D-alanine. ATP + UDP-N-acetylmuramoyl-L-alanyl-gamma-D-glutamyl-meso-2,6-diaminopimelate + D-Alanyl-D-alanine <=> ADP + Orthophosphate + UDP-N-acetylmuramoyl-L-alanyl-D-glutamyl-6-carboxy-L-lysyl-D-alanyl-D-alanine (R04617, EC 6.3.2.10). Catalysed by UDP-N-acetylmuramoyl-tripeptide--D-alanyl-D-alanine ligase: LRHM_2436.
  L-Homoserine <=> L-Aspartate 4-semialdehyde. L-Homoserine + NAD+ <=> L-Aspartate 4-semialdehyde + NADH + H+ (R01773, EC 1.1.1.3). Catalysed by homoserine dehydrogenase: LRHM_2072.
  L-Homoserine <=> L-Aspartate 4-semialdehyde. L-Homoserine + NADP+ <=> L-Aspartate 4-semialdehyde + NADPH + H+ (R01775, EC 1.1.1.3). Catalysed by homoserine dehydrogenase: LRHM_2072.

This pathway is Lysine biosynthesis - Lacticaseibacillus rhamnosus GG.
KEGG pathway lrg00300
Class: Metabolism > Amino acid metabolism

Modules complete in this genome:
  Lysine biosynthesis, acetyl-DAP pathway, aspartate => lysine (M00525)
